Glycine and Serine Metabolism in Akkermansia glycaniphila
Subsystem of EMBL GEMs Akkermansia glycaniphila, a genome-scale metabolic model of Akkermansia glycaniphila. It holds 9 reactions and 8 genes.
The model file names no subsystems; reactions are grouped by the subsystem or pathway that their identifiers have in BiGG, VMH, KEGG or MetaCyc, so a group may be only a fragment of its pathway.

1. Glycerate kinase (GLYCK2), EC 2.7.1.31
   ATP + (R)-Glycerate → D-Glycerate 2-phosphate + ADP + H+  (cytosol)

2. Phosphoglycerate dehydrogenase (PGCD), EC 1.1.1.95
   3-Phospho-D-glycerate + NAD+ → 3-Phosphohydroxypyruvate + H+ + NADH  (cytosol)
   Genes: WP_067777834.1

3. Phosphoserine transaminase (PSERT), EC 2.6.1.52
   3-Phosphohydroxypyruvate + L-Glutamate → 2-Oxoglutarate + O-Phospho-L-serine  (cytosol)
   Genes: WP_067777836.1

4. Phosphoserine phosphatase (L-serine) (PSP_L), EC 3.1.3.3
   H2O + O-Phospho-L-serine → Phosphate + L-Serine  (cytosol)
   Genes: WP_067775790.1

5. Glycine hydroxymethyltransferase, reversible (GHMT2r), EC 2.1.2.1
   L-Serine + 5,6,7,8-Tetrahydrofolate ⇌ Glycine + H2O + 5,10-Methylenetetrahydrofolate  (cytosol)
   Genes: WP_083076431.1

6. Glycine C-acetyltransferase (GLYAT), EC 2.3.1.37
   Acetyl-CoA + Glycine ⇌ L-2-Amino-3-oxobutanoate + CoA  (cytosol)
   Genes: WP_067773045.1

7. L-serine deaminase (SERD_L), EC 4.3.1.19
   L-Serine → Ammonium + Pyruvate  (cytosol)
   Genes: WP_067775772.1 or WP_067777828.1

8. D-serine deaminase (SERD_D), EC 4.3.1.18
   D-Serine → Ammonium + Pyruvate  (cytosol)
   Genes: WP_067777828.1

9. L-threonine dehydrogenase (THRD), EC 1.1.1.103
   NAD+ + L-Threonine → L-2-Amino-3-oxobutanoate + H+ + NADH  (cytosol)
   Genes: WP_067775875.1